Phosphoenolpyruvate Carboxykinase Deficiency, Cytosolic
Mus musculus, Rat Genome Database disease ontology annotations

Identifier: DOID:9007493
Synonyms: PCK1 DEFICIENCY, CYTOSOLIC; PCK1-RELATED CONDITION; PCK1-RELATED DISORDERS; PCKDC; PEPCK DEFICIENCY, CYTOSOLIC; Phosphoenolpyruvate Carboxykinase Deficiency, Cytosolic
Parent terms: is a Phosphoenolpyruvate Carboxykinase Deficiency
Evidence codes: ISO sequence orthology

Genes annotated directly (1):
- Pck1 (phosphoenolpyruvate carboxykinase 1, cytosolic): ISO from OMIM; ISO from ClinVar PMID:1092127
